Pentose phosphate pathway - Aliarcobacter cryaerophilus
KEGG pathway acre00030
Organism: Aliarcobacter cryaerophilus (Prokaryotes > Bacteria > Campylobacterota > Aliarcobacter)
Genes are placed on KEGG's reference pathway by orthology. The organism may not use every step.
Class: Metabolism > Carbohydrate metabolism

The pentose phosphate pathway is a process of glucose turnover that produces NADPH as reducing equivalents and pentoses as essential parts of nucleotides. There are two different phases in the pathway. One is irreversible oxidative phase in which glucose-6P is converted to ribulose-5P by oxidative decarboxylation, and NADPH is generated. The other is reversible non-oxidative phase in which phosphorylated sugars are interconverted to generate xylulose-5P, ribulose-5P, and ribose-5P. Phosphoribosyl pyrophosphate (PRPP) formed from ribose-5P is an activated compound used in the biosynthesis of histidine and purine/pyrimidine nucleotides. This pathway map also shows the Entner-Doudoroff pathway where 6-P-gluconate is dehydrated and then cleaved into pyruvate and glyceraldehyde-3P.

## Pentose phosphate pathway, non-oxidative phase, fructose-6P => ribose-5P (module M00007, complete in this genome)
(1) D-Fructose 6-phosphate + D-Glyceraldehyde 3-phosphate <=> D-Erythrose 4-phosphate + D-Xylulose 5-phosphate (R01067, EC 2.2.1.1). Catalysed by transketolase: tkt (ACRYA_1798).
(2) D-Erythrose 4-phosphate + D-Fructose 6-phosphate <=> Sedoheptulose 7-phosphate + D-Glyceraldehyde 3-phosphate. Sedoheptulose 7-phosphate + D-Glyceraldehyde 3-phosphate <=> D-Erythrose 4-phosphate + D-Fructose 6-phosphate (R08575, EC 2.2.1.2). Catalysed by transaldolase: tal (ACRYA_1840).
(3) Sedoheptulose 7-phosphate + D-Glyceraldehyde 3-phosphate <=> D-Ribose 5-phosphate + D-Xylulose 5-phosphate (R01641, EC 2.2.1.1). Catalysed by transketolase: tkt.
(4) D-Xylulose 5-phosphate <=> D-Ribulose 5-phosphate. D-Ribulose 5-phosphate <=> D-Xylulose 5-phosphate (R01529, EC 5.1.3.1). Catalysed by ribulose-phosphate 3-epimerase: rpe (ACRYA_1078).
(5) D-Ribulose 5-phosphate <=> D-Ribose 5-phosphate. D-Ribose 5-phosphate <=> D-Ribulose 5-phosphate (R01056, EC 5.3.1.6). Catalysed by ribose 5-phosphate isomerase B: rpiB (ACRYA_1568).

## Pentose phosphate pathway (Pentose phosphate cycle) (module M00004, partly present)
(1) beta-D-Glucose 6-phosphate => D-Glucono-1,5-lactone 6-phosphate. Reaction R02736 or R10907. No gene is listed for this step.
(2) D-Glucono-1,5-lactone 6-phosphate => 6-Phospho-D-gluconate. Reaction R02035. No gene is listed for this step.
(3) 6-Phospho-D-gluconate => D-Ribulose 5-phosphate. Reaction R01528 or R10221. No gene is listed for this step.
(4) D-Ribulose 5-phosphate <=> D-Xylulose 5-phosphate. Reaction R01529 (rpe), as in step 4 of module M00007.
(5) From the product of step 3: D-Ribulose 5-phosphate <=> D-Ribose 5-phosphate. Reaction R01056 (rpiB), as in step 5 of module M00007.
(6) D-Ribose 5-phosphate + D-Xylulose 5-phosphate <=> Sedoheptulose 7-phosphate + D-Glyceraldehyde 3-phosphate. Reaction R01641 (tkt), as in step 3 of module M00007.
(7) Sedoheptulose 7-phosphate + D-Glyceraldehyde 3-phosphate <=> D-Erythrose 4-phosphate + D-Fructose 6-phosphate. Reaction R08575 (tal), as in step 2 of module M00007.
(8) D-Erythrose 4-phosphate + D-Xylulose 5-phosphate <=> D-Fructose 6-phosphate + D-Glyceraldehyde 3-phosphate. Reaction R01067 (tkt), as in step 1 of module M00007.
(9) D-Fructose 6-phosphate <=> alpha-D-Glucose 6-phosphate. alpha-D-Glucose 6-phosphate <=> D-Fructose 6-phosphate (R13199, EC 5.3.1.9). Catalysed by glucose-6-phosphate isomerase: pgi (ACRYA_0785).
(10) alpha-D-Glucose 6-phosphate <=> beta-D-Glucose 6-phosphate (R02739, EC 5.3.1.9). Catalysed by glucose-6-phosphate isomerase: pgi.

## Further reactions
  D-Fructose 1,6-bisphosphate <=> D-Glyceraldehyde 3-phosphate. D-Fructose 1,6-bisphosphate <=> Glycerone phosphate + D-Glyceraldehyde 3-phosphate (R01068, EC 4.1.2.13). Catalysed by fructose-bisphosphate aldolase, class II: fbaA (ACRYA_0248).
  D-Ribose 5-phosphate <=> 5-Phospho-alpha-D-ribose 1-diphosphate. ATP + D-Ribose 5-phosphate <=> AMP + 5-Phospho-alpha-D-ribose 1-diphosphate (R01049, EC 2.7.6.1). Catalysed by ribose-phosphate pyrophosphokinase: prs (ACRYA_1501).
  D-Fructose 1,6-bisphosphate => D-Fructose 6-phosphate. D-Fructose 1,6-bisphosphate + H2O <=> D-Fructose 6-phosphate + Orthophosphate (R00762, EC 3.1.3.11). Catalysed by fructose-1,6-bisphosphatase I: fbp (ACRYA_1095).
  alpha-D-Glucose 6-phosphate <=> beta-D-Fructose 6-phosphate (R02740, EC 5.3.1.9). Catalysed by glucose-6-phosphate isomerase: pgi.
  alpha-D-Ribose 1-phosphate <=> D-Ribose 5-phosphate (R01057, EC 5.4.2.2). Catalysed by phosphomannomutase / phosphoglucomutase: ACRYA_0787.

## Modules complete in this genome
  PRPP biosynthesis, ribose-5P => PRPP (M00005)
  Pentose phosphate pathway, non-oxidative phase, fructose-6P => ribose-5P (M00007)
